N-acetylneuraminate degradation in Bacteroides stercorirosoris

Class: Amino-sugar metabolism. Proteins placed by automatic annotation (unreviewed entries).

Sub-pathway: D-fructose 6-phosphate from N-acetylneuraminate
Step 5 of 5: glucosamine-6-phosphate deaminase (EC 3.5.99.6). Genes: nagB (SAMN05444350_102166, A0A1M6B4D4)
  alpha-D-glucosamine 6-phosphate + H2O = beta-D-fructose 6-phosphate + NH4(+) [RHEA:12172]
